Pathway: Benzoate degradation - Hymenobacter swuensis
KEGG pathway hsw00362
Organism: Hymenobacter swuensis (Prokaryotes > Bacteria > Bacteroidota > Hymenobacter)
Projected from a reference pathway through KEGG orthologs, so not all of it need apply to this organism.
Class: Metabolism > Xenobiotics biodegradation and metabolism

[Reactions]
* Cyclohexane-1-carboxylate => trans-4-Hydroxycyclohexanecarboxylate. Cyclohexane-1-carboxylate + 2 Reduced ferredoxin + Oxygen + 2 H+ <=> trans-4-Hydroxycyclohexanecarboxylate + 2 Oxidized ferredoxin + H2O (R13327, EC 1.14.15.40). Catalysed by ferredoxin, 2Fe-2S: Hsw_0482, Hsw_0499, Hsw_3389.
* Catechol => 2-Hydroxymuconate semialdehyde. Catechol + Oxygen <=> 2-Hydroxymuconate semialdehyde (R00816, EC 1.13.11.2). Catalysed by catechol 2,3-dioxygenase: Hsw_PA0091.
* 2-Hydroxymuconate semialdehyde => 2-Hydroxymuconate. 2-Hydroxymuconate semialdehyde + NAD+ + H2O <=> 2-Hydroxymuconate + NADH + H+ (R02762, EC 1.2.1.85). Catalysed by aminomuconate-semialdehyde/2-hydroxymuconate-6-semialdehyde dehydrogenase: Hsw_0099.
* 3-Oxoadipyl-CoA => Succinyl-CoA + Acetyl-CoA. Succinyl-CoA + Acetyl-CoA <=> CoA + 3-Oxoadipyl-CoA (R00829, EC 2.3.1.16, 2.3.1.174). Catalysed by acetyl-CoA acyltransferase: Hsw_0378; 3-oxoadipyl-CoA thiolase: Hsw_1454.
* 3-Hydroxypimeloyl-CoA => 3-Oxopimeloyl-CoA. 3-Hydroxypimeloyl-CoA + NAD+ <=> 3-Oxopimeloyl-CoA + NADH + H+ (R05305, EC 1.1.1.35). Catalysed by 3-hydroxyacyl-CoA dehydrogenase: Hsw_0376.
* 3-Oxopimeloyl-CoA => Glutaryl-CoA. 3-Oxopimeloyl-CoA + CoA <=> Glutaryl-CoA + Acetyl-CoA (R05586, EC 2.3.1.16). Catalysed by acetyl-CoA acyltransferase: Hsw_0378.
* Glutaryl-CoA => Crotonoyl-CoA. Glutaryl-CoA + Electron-transferring flavoprotein <=> Crotonoyl-CoA + Reduced electron-transferring flavoprotein + CO2 (R02488, EC 1.3.8.6). Catalysed by glutaryl-CoA dehydrogenase: Hsw_3475.
* (S)-3-Hydroxybutanoyl-CoA => Acetoacetyl-CoA. (S)-3-Hydroxybutanoyl-CoA + NADP+ <=> Acetoacetyl-CoA + NADPH + H+ (R01976, EC 1.1.1.157). Catalysed by 3-hydroxybutyryl-CoA dehydrogenase: Hsw_1456, Hsw_2063.
* Acetoacetyl-CoA => Acetyl-CoA. 2 Acetyl-CoA <=> CoA + Acetoacetyl-CoA (R00238, EC 2.3.1.16, 2.3.1.9). Catalysed by acetyl-CoA C-acetyltransferase: Hsw_2635; acetyl-CoA acyltransferase: Hsw_0378.
* 3-Sulfocatechol => 2-Hydroxymuconate. 3-Sulfocatechol + Oxygen + H2O <=> 2-Hydroxymuconate + Sulfite (R07795, EC 1.13.11.2). Catalysed by catechol 2,3-dioxygenase: Hsw_PA0091.
